1-deoxy-D-xylulose 5-phosphate biosynthesis in Albidovulum aquaemixtae

Class: Metabolic intermediate biosynthesis. Proteins placed by automatic annotation (unreviewed entries).

Sub-pathway: 1-deoxy-D-xylulose 5-phosphate from D-glyceraldehyde 3-phosphate and pyruvate
Step 1 of 1: 1-deoxy-D-xylulose-5-phosphate synthase (EC 2.2.1.7). Genes: dxs_2 (DEA8626_02698, A0A2R8BJZ7)
  D-glyceraldehyde 3-phosphate + pyruvate + H(+) = 1-deoxy-D-xylulose 5-phosphate + CO2 [RHEA:12605]
